# RNA biosynthesis > RNA polymerase II-dependent transcription > transcription co-activation > MEDIATOR complex > head module > component MED18

Organism: Zea mays
Source: MapMan bin assignment (PLAZA 5.0)

Genes assigned to this bin (1):
- LOC100217154 (mediator of RNA polymerase II transcription subunit 18)

Identifier: 15.3.4.4.1.5
Parent bin: RNA biosynthesis > RNA polymerase II-dependent transcription > transcription co-activation > MEDIATOR complex > head module
